83262.18 (emmamglass/ProbioticsAndWomensHealth): Cysteine and methionine metabolism
Organism: Mycobacteroides immunogenum
26 reactions and 34 genes.
The model file names no subsystems; reactions are grouped by the subsystem or pathway that their identifiers have in BiGG, VMH, KEGG or MetaCyc, so a group may be only a fragment of its pathway.
Identifiers like fpe:Ferpe_0257 are KEGG genes, often of other species, which seem to stand in for this genome's matching genes.

reaction | equation | compartment | EC | gene rule | PMID
rxn01735_c: L-Cystine L-Cysteine-Lyase (Deaminating) | L-Cystine + H2O ⇌ Thiocysteine + NH3 + Pyruvate | cytosol | 4.4.1.1, 4.4.1.8 | fpe:Ferpe_0257 or miz:BAB75_17550 | -
rxn02229_c: 3-Mercaptopyruvate:cyanide sulfurtransferase | Sulfite + Mercaptopyruvate ⇌ Pyruvate + H2S2O3 | cytosol | 2.8.1.2 | miz:BAB75_20825 or rop:ROP_30000 or pig:EGT29_04675 or miz:BAB75_04360 or miz:BAB75_00645 | -
rxn02246_c: O3-Acetyl-L-serine acetate-lyase (adding hydrogen sulfide) | H2S2O3 + O-Acetyl-L-serine ⇌ S-sulfocysteine + Acetate + H+ | cytosol | 2.5.1.47, 2.5.1.48 | mei:Msip34_0938 | -
rxn33981_c: Homoserine O-Succinyltransferase | Succinyl-CoA + L-Homoserine → CoA + O-Succinyl-L-homoserine | cytosol | 2.3.1.46 | miz:BAB75_21070 or ssyi:EKG83_28255 | -
rxn27994_c: METBALT-RXN | O-Succinyl-L-homoserine + H2O → NH3 + Succinate + H+ + 2-Oxobutyrate | cytosol | 2.5.1.48, 4.3.1.- | miz:BAB75_06530 | -
rxn28045_c: O-Succinylhomoserine (Thiol)-Lyase | L-Cysteine + O-Succinyl-L-homoserine → Succinate + H+ + (2R)-2-azaniumyl-4-{[(2R)-2-azaniumyl-2-carboxylatoethyl]sulfanyl}butanoate | cytosol | 2.5.1.48, 4.2.99.9 | miz:BAB75_06530 | -
rxn30634_c: Beta-cystathionase | (2R)-2-azaniumyl-4-{[(2R)-2-azaniumyl-2-carboxylatoethyl]sulfanyl}butanoate + H2O → Homocysteine + NH3 + Pyruvate | cytosol | 4.4.1.8 | fpe:Ferpe_0257 | -
rxn33400_c: ADENOSYLHOMOCYSTEINASE-RXN | H2O + S-Adenosyl-homocysteine ⇌ Homocysteine + Adenosine | cytosol | 3.3.1.1 | miz:BAB75_20450 or stl:stu0293 | -
rxn35345_c: 5-Methyltetrahydrofolate:L-homocysteine S-methyltransferase | 5-Methyltetrahydrofolate + Homocysteine ⇌ L-Methionine + Tetrahydrofolate | cytosol | 2.1.1.13 | miz:BAB75_11425 or daa:AKL17_2636 | -
rxn28979_c: Methionine Adenosyltransferase | H2O + ATP + L-Methionine → Phosphate + PPi + S-Adenosyl-L-methionine + H+ | cytosol | 2.5.1.6 | miz:BAB75_15215 | -
rxn35283_c: DNA (cytosine-5-)-methyltransferase | DNA cytosine + S-Adenosyl-L-methionine ⇌ DNA 5-methylcytosine + S-Adenosyl-homocysteine + H+ | cytosol | 2.1.1.37 | miz:BAB75_19615 or ank:AnaeK_3948 or azi:AzCIB_0130 or miz:BAB75_09345 | -
rxn00143_c: S-Adenosyl-L-homocysteine homocysteinylribohydrolase | H2O + S-Adenosyl-homocysteine ⇌ S-Ribosylhomocysteine + Adenine | cytosol | 3.2.2.9 | bfm:BP422_16595 | -
rxn01022_c: S-Methyl-5'-Thioadenosine:Phosphate S-Methyl-5-Thio-Alpha-D-Ribosyl-Transferase | methylthioribose-1-phosphate + Adenine → Phosphate + 5-Methylthioadenosine | cytosol | 2.4.2.28 | miz:BAB75_22555 or thef:E1B22_09150 | -
rxn30734_c: 5'-methylthioadenosine nucleosidase | H2O + 5-Methylthioadenosine ⇌ Adenine + 5-Methylthio-D-ribose | cytosol | 3.2.2.16, 3.2.2.9 | bfm:BP422_16595 | -
rxn02894_c: ATP:S5-methyl-5-thio-D-ribose 1-phosphotransferase | 5-Methylthio-D-ribose + ATP → methylthioribose-1-phosphate + ADP + H+ | cytosol | 2.7.1.100 | agv:OJF2_44590 | -
rxn35284_c: 5-Methyltetrahydropteroyltriglutamate---Homocysteine S-Methyltransferase | Homocysteine + 5-Methyltetrahydropteroyltri-L-glutamate → L-Methionine + Tetrahydropteroyltri-L-glutamate | cytosol | 2.1.1.14 | gry:D7I44_01340 or miz:BAB75_26070 | -
rxn01303_c: Acetyl-CoA:L-homoserine O-acetyltransferase | Acetyl-CoA + L-Homoserine → CoA + O-Acetyl-L-homoserine | cytosol | 2.3.1.31 | miz:BAB75_21070 or ssyi:EKG83_28255 | -
rxn33298_c: O-Acetyl-L-Homoserine Succinate-Lyase (Adding Cysteine) | O-Acetyl-L-homoserine + L-Cysteine → Acetate + H+ + Cystathionine | cytosol | 2.5.1.48 | miz:BAB75_06530 | -
rxn35281_c: O-Acetyl-L-Homoserine:Hydrogen Sulfide S-(3-Amino-3-Carboxypropyl)Transferase | H2S + O-Acetyl-L-homoserine → Acetate + Homocysteine | cytosol | 2.5.1.49, 4.2.99.10 | miz:BAB75_21065 or cms:CMS2340 | -
rxn27109_c: Serine Acetyltransferase | Acetyl-CoA + L-Serine ⇌ CoA + O-Acetyl-L-serine | cytosol | 2.3.1.30 | vmi:AL543_13765 | -
rxn32343_c: Cysteine Synthase | H2S + O-Acetyl-L-serine → Acetate + L-Cysteine | cytosol | 2.5.1.47, 2.5.1.65 | nfa:PNF1_240 or miz:BAB75_02565 or pfla:Pflav_073950 | -
rxn34672_c: Cysteine Dioxygenase | L-Cysteine + O2 ⇌ 3-Sulfinoalanine + H+ | cytosol | 1.13.11.20 | msd:MYSTI_00948 | -
rxn33295_c: 3-Sulfino-L-Alanine:2-Oxoglutarate Aminotransferase | 2-Oxoglutarate + 3-Sulfinoalanine ⇌ 3-Sulfinopyruvate + L-Glutamate | cytosol | 2.6.1.1 | tts:Ththe16_0341 | -
rxn33740_c: L-Cysteate:2-oxoglutarate aminotransferase | L-Cysteate + 2-Oxoglutarate ⇌ 3-Sulfopyruvate + L-Glutamate | cytosol | 2.6.1.1 | tts:Ththe16_0341 | -
rxn34671_c: CGT | Mercaptopyruvate + L-Glutamate ⇌ 2-Oxoglutarate + L-Cysteine | cytosol | 2.6.1.1, 2.6.1.3 | tts:Ththe16_0341 | -
rxn33352_c: L-Cysteine Hydrogen-Sulfide-Lyase (Deaminating; Pyruvate-Forming) | H2O + L-Cysteine → NH3 + Pyruvate + H+ + H2S | cytosol | 4.1.99.1, 4.4.1.1, 4.4.1.28 | fpe:Ferpe_0257 or miz:BAB75_17550 | -

Genes: msd:MYSTI_00948, tts:Ththe16_0341, nfa:PNF1_240, miz:BAB75_02565, pfla:Pflav_073950, fpe:Ferpe_0257, miz:BAB75_17550, miz:BAB75_20825, rop:ROP_30000, pig:EGT29_04675, miz:BAB75_04360, miz:BAB75_00645, agv:OJF2_44590, miz:BAB75_19615, ank:AnaeK_3948, azi:AzCIB_0130, miz:BAB75_09345, mei:Msip34_0938, miz:BAB75_06530, miz:BAB75_20450, stl:stu0293, miz:BAB75_21070, ssyi:EKG83_28255, miz:BAB75_22555, thef:E1B22_09150, miz:BAB75_15215, miz:BAB75_11425, daa:AKL17_2636, vmi:AL543_13765, miz:BAB75_21065, cms:CMS2340, gry:D7I44_01340, miz:BAB75_26070, bfm:BP422_16595